Sulfur relay system - Streptomyces qinzhouensis
KEGG pathway sqz04122
Organism: Streptomyces qinzhouensis (Prokaryotes > Bacteria > Actinomycetota > Streptomyces)
The steps and any description are KEGG's general ones. This genome's genes are matched to them by orthology.
Class: Genetic Information Processing > Folding, sorting and degradation

Interactions and regulation (reference wiring, genes placed by orthology)
* FQU76_02830 [iscS]/FQU76_07385 [iscS]/FQU76_24455 [iscS] activates FQU76_14895 [TST]/FQU76_26065 [TST].
* FQU76_10810 [moaD]/FQU76_14150 [moaD]/FQU76_14915 [moaD] binds moeZ.
* FQU76_10810 [moaD]/FQU76_14150 [moaD]/FQU76_14915 [moaD] activates FQU76_23105 [MOCS2B].
* FQU76_02830 [iscS]/FQU76_07385 [iscS]/FQU76_24455 [iscS] activates moeZ.

Genes
* FQU76_02830: cysteine desulfurase [K04487; EC 2.8.1.7]
* FQU76_07385: aminotransferase class V-fold PLP-dependent enzyme [K04487; EC 2.8.1.7]
* FQU76_24455: cysteine desulfurase [K04487; EC 2.8.1.7]
* FQU76_14895: sulfurtransferase [K01011; EC 2.8.1.1, 2.8.1.2]
* FQU76_26065: sulfurtransferase [K01011; EC 2.8.1.1, 2.8.1.2]
* mnmA (FQU76_24465): tRNA 2-thiouridine(34) synthase MnmA [K00566; EC 2.8.1.13]
* FQU76_23105: molybdenum cofactor biosynthesis protein MoaE [K03635; EC 2.8.1.12]
* moaA (FQU76_05820): GTP 3',8-cyclase MoaA [K03639; EC 4.1.99.22]
* FQU76_10810: MoaD/ThiS family protein [K03636]
* FQU76_14150: MoaD/ThiS family protein [K03636]
* FQU76_14915: MoaD/ThiS family protein [K03636]
* moeZ (FQU76_22985): adenylyltransferase/sulfurtransferase MoeZ [K21147; EC 2.7.7.80, 2.7.7.-, 2.8.1.11, 2.8.1.-]
* moaC (FQU76_12705): cyclic pyranopterin monophosphate synthase MoaC [K03637; EC 4.6.1.17]
* thiS (FQU76_07145): sulfur carrier protein ThiS [K03154]
* FQU76_10805: cysteine synthase [K21148; EC 2.5.1.113]
* FQU76_10830: M67 family metallopeptidase [K21140; EC 3.13.1.6]
